Organism: Thiopseudomonas alkaliphila B4199, genome GCF_001267175.1 (Gammaproteobacteria); 17 of 23 orthologous groups of one pathway present.

- AroG1, 3-deoxy-D-arabino-heptulosonate 7-phosphate (DAHP) synthase (COG0722; EC 2.5.1.54): AKN87_RS05210 (WP_053100056.1, 357 aa)
  D-erythrose 4-phosphate + phosphoenolpyruvate + H2O = 7-phospho-2-dehydro-3-deoxy-D-arabino-heptonate + phosphate
- AroB, 3-dehydroquinate synthetase (COG0337; EC 4.2.3.4): AKN87_RS06935 (WP_053103644.1, 370 aa)
  7-phospho-2-dehydro-3-deoxy-D-arabino-heptonate = 3-dehydroquinate + phosphate
- AroQ, 3-dehydroquinate dehydratase (COG0757; EC 4.2.1.10): AKN87_RS05925 (WP_053100262.1, 148 aa)
  3-dehydroquinate = 3-dehydroshikimate + H2O
- AroE, Shikimate 5-dehydrogenase (COG0169; EC 1.1.1.25): AKN87_RS08350 (WP_053100695.1, 271 aa)
  shikimate + NADP(+) = 3-dehydroshikimate + NADPH + H(+)
- AroK, Shikimate kinase (COG0703; EC 2.7.1.71): AKN87_RS06940 (WP_080995523.1, 174 aa)
  shikimate + ATP = 3-phosphoshikimate + ADP + H(+)
- AroA, 5-enolpyruvylshikimate-3-phosphate synthase (COG0128; EC 2.5.1.19): AKN87_RS03635 (WP_053102498.1, 747 aa)
  3-phosphoshikimate + phosphoenolpyruvate = 5-O-(1-carboxyvinyl)-3-phosphoshikimate + phosphate
- AroC, Chorismate synthase (COG0082; EC 4.2.3.5): AKN87_RS04920 (WP_053102673.1, 363 aa)
  5-O-(1-carboxyvinyl)-3-phosphoshikimate = chorismate + phosphate
- PheA, Chorismate mutase (COG1605; EC 5.4.99.5): AKN87_RS03645 (WP_053099668.1, 364 aa)
  chorismate = prephenate
- PheA2, Prephenate dehydratase (COG0077; EC 4.2.1.51): AKN87_RS03645 (WP_053099668.1, 364 aa)
  prephenate + H(+) = 3-phenylpyruvate + CO2 + H2O
- TyrA, Prephenate dehydrogenase (COG0287; EC 1.3.1.12): AKN87_RS03635 (WP_053102498.1, 747 aa)
  prephenate + NAD(+) = 3-(4-hydroxyphenyl)pyruvate + CO2 + NADH
- TrpE, Anthranilate/para-aminobenzoate synthases component I (COG0147): AKN87_RS05120 (WP_053102686.1, 451 aa), AKN87_RS06485 (WP_053102859.1, 492 aa)
- PabA, Anthranilate/para-aminobenzoate synthase component II (glutamine amidotransferase) (COG0512): AKN87_RS06475 (WP_053102857.1, 198 aa)
- TrpD, Anthranilate phosphoribosyltransferase glycosyltransferase domain (COG0547; EC 2.4.2.18): AKN87_RS06470 (WP_053100438.1, 344 aa)
  N-(5-phospho-beta-D-ribosyl)anthranilate + diphosphate = 5-phospho-alpha-D-ribose 1-diphosphate + anthranilate
- TrpF, Phosphoribosylanthranilate isomerase (COG0135; EC 5.3.1.24): AKN87_RS12005 (WP_053102005.1, 210 aa)
  N-(5-phospho-beta-D-ribosyl)anthranilate = 1-(2-carboxyphenylamino)-1-deoxy-D-ribulose 5-phosphate
- TrpC, Indole-3-glycerol phosphate synthase (COG0134; EC 4.1.1.48): AKN87_RS06465 (WP_053102856.1, 267 aa)
  1-(2-carboxyphenylamino)-1-deoxy-D-ribulose 5-phosphate + H(+) = (1S,2R)-1-C-(indol-3-yl)glycerol 3-phosphate + CO2 + H2O
- TrpA, Tryptophan synthase alpha chain (COG0159; EC 4.2.1.20): AKN87_RS09075 (WP_053103215.1, 268 aa)
  (1S,2R)-1-C-(indol-3-yl)glycerol 3-phosphate + L-serine = D-glyceraldehyde 3-phosphate + L-tryptophan + H2O
- TrpB, Tryptophan synthase beta chain (COG0133; EC 4.2.1.20): AKN87_RS02665 (WP_053102369.1, 401 aa), AKN87_RS09080 (WP_053103216.1, 403 aa)
  (1S,2R)-1-C-(indol-3-yl)glycerol 3-phosphate + L-serine = D-glyceraldehyde 3-phosphate + L-tryptophan + H2O
Not found in this genome: AroGA (COG2876), AroG2 (COG3200), AroD (COG0710), AroK2 (COG1685), AroH (COG4401), TrpB2 (COG1350)

Pathway or system: Aromatic amino acid biosynthesis.
